Lysine degradation in Hymenobacter sp. APR13
Subsystem of KBase model GCF_000737515.1, a genome-scale metabolic model of Hymenobacter sp. APR13. It holds 3 reactions and 4 genes.
The model file names no subsystems; reactions are grouped by the subsystem or pathway that their identifiers have in BiGG, VMH, KEGG or MetaCyc, so a group may be only a fragment of its pathway.

reaction | equation | compartment | EC | gene rule | PMID
6-Amino-2-oxohexanoate cyclation | 2-Oxo-6-aminocaproate -> H2O + H+ + delta1-Piperideine-2-carboxylate | cytosol | - | - | -
Butanoyl-CoA:(acceptor) 2,3-oxidoreductase | NADH + H+ + Crotonyl-CoA -> NAD + Butyryl-CoA | cytosol | 1.3.1.44, 1.3.8.1 | N008_RS07830 and N008_RS10790 and N008_RS05895 | -
N6-(L-1,3-Dicarboxypropyl)-L-lysine:NAD+ oxidoreductase | H2O + NAD + Saccharopine <-> NADH + L-Glutamate + H+ + 2-Aminoadipate 6-semialdehyde | cytosol | 1.5.1.9 | N008_RS09745 | -